Hexose metabolism in Streptomyces formicae

Class: Carbohydrate metabolism. Proteins placed by automatic annotation (unreviewed entries).

Member: aldose 1-epimerase (EC 5.1.3.3). Genes: KY5_2471 (A0A291Q701)
  alpha-D-glucose = beta-D-glucose [RHEA:10264]
